LPS lipid A biosynthesis in Actinosynnema mirum DSM 43827

Class: Bacterial outer membrane biogenesis. Proteins placed by automatic annotation (unreviewed entries).

Member: glucosamine-1-phosphate N-acetyltransferase (EC 2.3.1.157); UDP-N-acetylglucosamine diphosphorylase (EC 2.7.7.23). Genes: glmU (Amir_0657, C6WJI8)
  alpha-D-glucosamine 1-phosphate + acetyl-CoA = N-acetyl-alpha-D-glucosamine 1-phosphate + CoA + H(+) [RHEA:13725]
  N-acetyl-alpha-D-glucosamine 1-phosphate + UTP + H(+) = UDP-N-acetyl-alpha-D-glucosamine + diphosphate [RHEA:13509]
